A KEGG organism pathway
Organism: Fulvivirga ulvae (Prokaryotes > Bacteria > Bacteroidota > Fulvivirga)
Derived from the reference map by orthology, which does not show that the pathway is active here.

Reaction sequence 1 (genes listed for only part of it)
Step 1: Hydroxyproline <=> cis-4-Hydroxy-D-proline (R03296, EC 5.1.1.8). Catalysed by 4-hydroxyproline epimerase: LVD17_17540.
Step 2: cis-4-Hydroxy-D-proline => 1-Pyrroline-4-hydroxy-2-carboxylate. Reaction R11428. No gene is listed for this step.
Step 3: 1-Pyrroline-4-hydroxy-2-carboxylate => 2,5-Dioxopentanoate. 1-Pyrroline-4-hydroxy-2-carboxylate + H2O <=> 2,5-Dioxopentanoate + Ammonia (R02280, EC 3.5.4.22). Catalysed by 1-pyrroline-4-hydroxy-2-carboxylate deaminase: LVD17_17530.
Step 4: 2,5-Dioxopentanoate => 2-Oxoglutarate. 2,5-Dioxopentanoate + NADP+ + H2O <=> 2-Oxoglutarate + NADPH + H+ (R00264, EC 1.2.1.26). Catalysed by 2,5-dioxopentanoate dehydrogenase: LVD17_17535.

Further reactions
- L-Alanine <=> D-Alanine (R00401, EC 5.1.1.1). Catalysed by alanine racemase: alr (LVD17_15650), alr (LVD17_21580); Alr-MurF fusion protein: LVD17_08160.
- D-Alanine => D-Alanyl-D-alanine. ATP + 2 D-Alanine <=> ADP + Orthophosphate + D-Alanyl-D-alanine (R01150, EC 6.3.2.4). Catalysed by D-alanine-D-alanine ligase: LVD17_17675.
- L-Aspartate <=> D-Aspartate (R00491, EC 5.1.1.13). Catalysed by aspartate racemase: LVD17_27055.
- D-Glutamine => D-Glutamate. D-Glutamine + H2O <=> D-Glutamate + Ammonia (R01579, EC 3.5.1.2). Catalysed by glutaminase: LVD17_04285.
- D-Glutamate => UDP-N-acetylmuramoyl-L-alanyl-D-glutamate. ATP + UDP-N-acetylmuramoyl-L-alanine + D-Glutamate <=> ADP + Orthophosphate + UDP-N-acetylmuramoyl-L-alanyl-D-glutamate (R02783, EC 6.3.2.9). Catalysed by UDP-N-acetylmuramoylalanine--D-glutamate ligase: murD (LVD17_02270).
- L-Glutamate <=> D-Glutamate (R00260, EC 5.1.1.3). Catalysed by glutamate racemase: murI (LVD17_17415).
- L-Ornithine <=> D-Ornithine (R00672, EC 5.1.1.12). Catalysed by ornithine racemase: LVD17_21585.
- D-Phenylalanine => Phenylpyruvate. D-Phenylalanine + H2O + Quinone <=> Phenylpyruvate + Ammonia + Hydroquinone (R01374, EC 1.4.5.1). Catalysed by D-amino-acid dehydrogenase: LVD17_17545.
- L-Proline <=> D-Proline (R01255, EC 5.1.1.4). Catalysed by proline racemase: LVD17_12630.
- LL-2,6-Diaminoheptanedioate <=> meso-2,6-Diaminoheptanedioate (R02735, EC 5.1.1.7). Catalysed by diaminopimelate epimerase: dapF (LVD17_11800).
- meso-2,6-Diaminoheptanedioate => L-Lysine. meso-2,6-Diaminoheptanedioate <=> L-Lysine + CO2 (R00451, EC 4.1.1.20). Catalysed by diaminopimelate decarboxylase: lysA (LVD17_08200).

Compounds on the reference map, across all species
Pyruvate; L-Glutamate; 2-Oxoglutarate; Oxaloacetate; Glycine; L-Alanine; L-Lysine; L-Aspartate; L-Arginine; L-Glutamine; L-Serine; L-Methionine; L-Ornithine; L-Phenylalanine; Acetaldehyde; L-Cysteine; D-Alanine; Putrescine; L-Histidine; L-Proline; Phenylpyruvate; L-Threonine; D-Glutamate; D-Aspartate; 5-Aminopentanoate; 2,5-Dioxopentanoate; D-Ornithine; N-Acetyl-L-glutamate; LL-2,6-Diaminoheptanedioate; meso-2,6-Diaminoheptanedioate; UDP-N-acetylmuramoyl-L-alanyl-D-glutamate; D-Lysine; D-Serine; D-Proline; D-Arginine; D-Cysteine; D-Glutamine; D-Threonine; D-Methionine; D-Alanyl-D-alanine; 5-Amino-2-oxopentanoic acid; Hydroxyproline; 4-Methylthio-2-oxobutanoic acid; Bacitracin; Cadaverine; D-Lombricine; 5-Oxo-D-proline; D-Phenylalanine; N-Phospho-D-lombricine; 6-Amino-2-oxohexanoate; 2-Amino-4-oxopentanoic acid; cis-4-Hydroxy-D-proline; 1-Pyrroline-2-carboxylate; 5-Guanidino-2-oxopentanoate; 5-D-Glutamyl-D-glutamyl-peptide; (2R,4S)-2,4-Diaminopentanoate; O-D-Alanyl-poly(ribitol phosphate); 1-Pyrroline-4-hydroxy-2-carboxylate; D-Alanyl-alanyl-poly(glycerolphosphate); (2R,5S)-2,5-Diaminohexanoate; N-Acetyl-D-phenylalanine; 2-Amino-5-oxohexanoate; Linatine; 2-Oxo-4-hydroxy-5-aminovalerate; Pyrrole-2-carboxylate; D-Histidine; Staphylopine; (2S)-2-Amino-4-{[(1R)-1-carboxy-2-(1H-imidazol-4-yl)ethyl]amino}butanoate; N-Acetyl-D-glutamate

Name of this pathway: D-Amino acid metabolism - Fulvivirga ulvae
KEGG pathway fua00470
Class: Metabolism > Metabolism of other amino acids

Related pathways
- Glycolysis / Gluconeogenesis; Citrate cycle (TCA cycle); Alanine, aspartate and glutamate metabolism; Glycine, serine and threonine metabolism; Cysteine and methionine metabolism; Lysine biosynthesis; Lysine degradation; Arginine and proline metabolism; Histidine metabolism; Phenylalanine metabolism; Peptidoglycan biosynthesis; Pyruvate metabolism
